Protoheme biosynthesis in Metarhizium hybridum

Class: Porphyrin-containing compound metabolism. Proteins placed by automatic annotation (unreviewed entries).

Sub-pathway: protoheme from protoporphyrin-IX
Step 1 of 1: protoporphyrin ferrochelatase (EC 4.98.1.1). Genes: MAN_08548 (A0A0B4G072)
  heme b + 2 H(+) = protoporphyrin IX + Fe(2+) [RHEA:22584]
